C5-Branched dibasic acid metabolism - Kozakia baliensis
KEGG pathway kba00660
Organism: Kozakia baliensis (Prokaryotes > Bacteria > Alphaproteobacteria > Kozakia)
Projected from a reference pathway through KEGG orthologs, so not all of it need apply to this organism.
Only part of this genome's gene assignments is listed here.
Class: Metabolism > Carbohydrate metabolism

[Isoleucine biosynthesis, pyruvate => 2-oxobutanoate (module M00535, partly present)]
Step 1: Pyruvate => (R)-2-Methylmalate. Reaction R07399.
Step 2: (R)-2-Methylmalate <=> 2-Methylmaleate. (R)-2-Methylmalate <=> 2-Methylmaleate + H2O (R03896, EC 4.2.1.35). Catalysed by 3-isopropylmalate/(R)-2-methylmalate dehydratase large subunit: A0U89_08495; 3-isopropylmalate/(R)-2-methylmalate dehydratase small subunit: A0U89_08490.
Step 3: 2-Methylmaleate <=> D-erythro-3-Methylmalate. 2-Methylmaleate + H2O <=> D-erythro-3-Methylmalate (R03898, EC 4.2.1.35). Catalysed by 3-isopropylmalate/(R)-2-methylmalate dehydratase large subunit: A0U89_08495; 3-isopropylmalate/(R)-2-methylmalate dehydratase small subunit: A0U89_08490.
Step 4: D-erythro-3-Methylmalate <=> 2-Oxobutanoate. 2-Oxobutanoate + CO2 + NADH + H+ <=> D-erythro-3-Methylmalate + NAD+ (R00994, EC 1.1.1.85). Catalysed by 3-isopropylmalate dehydrogenase: A0U89_08485.

[Further reactions]
- Pyruvate => (S)-2-Acetolactate. (S)-2-Acetolactate + CO2 <=> 2 Pyruvate (R00226, EC 2.2.1.6). Catalysed by acetolactate synthase I/II/III large subunit: A0U89_13030; acetolactate synthase I/III small subunit: A0U89_13025.
- Itaconate <=> Itaconyl-CoA. ATP + Itaconate + CoA <=> ADP + Orthophosphate + Itaconyl-CoA (R02404, EC 6.2.1.5). Catalysed by succinyl-CoA synthetase alpha subunit: A0U89_10485; succinyl-CoA synthetase beta subunit: sucC (A0U89_10480).
